EMBL GEMs Lutibacter oricola DSM 24956: Nucleotide Salvage Pathway
Organism: Lutibacter oricola DSM 24956
91 reactions and 43 genes.
The model file names no subsystems; reactions are grouped by the subsystem or pathway that their identifiers have in BiGG, VMH, KEGG or MetaCyc, so a group may be only a fragment of its pathway.

1. Adenylate kinase, EC 2.7.4.3
   AMP + ATP <-> 2 ADP  (cytosol)
   Genes: WP_090123236.1

2. Adentylate kinase (GTP), EC 2.7.4.4
   AMP + GTP <-> ADP + GDP  (cytosol)
   Genes: WP_090123236.1 or WP_090126054.1

3. Ap4A synthetase, EC 2.7.7
   2 ATP + H+ -> P1,P4-Bis(5'-adenosyl) tetraphosphate + Diphosphate  (cytosol)
   Genes: WP_090123246.1

4. Ap4A hydrolase, EC 3.6.1.41
   P1,P4-Bis(5'-adenosyl) tetraphosphate + H2O -> 2 ADP + 2 H+  (cytosol)

5. ATP amine hydrolysis (spontaneous), EC 3.5.4.18
   ATP + H+ + H2O -> ITP + Ammonium  (cytosol)
   Genes: none (spontaneous)

6. Adentylate kinase (ITP)
   AMP + ITP <-> ADP + IDP  (cytosol)
   Genes: WP_090123236.1

7. Nucleoside-triphosphatase (ITP), EC 3.6.1.5
   H2O + ITP -> H+ + IDP + Phosphate  (cytosol)
   Genes: WP_090119930.1

8. Nucleoside triphosphate pyrophosphorylase (itp), EC 3.6.1.8
   H2O + ITP -> H+ + IMP + Diphosphate  (cytosol)
   Genes: WP_090120834.1 or WP_090122848.1

9. 5'-nucleotidase (IMP), EC 3.1.3.5
   H2O + IMP -> Inosine + Phosphate  (cytosol)
   Genes: WP_090120116.1

10. Purine-nucleoside phosphorylase (Inosine), EC 2.4.2.15
   Inosine + Phosphate <-> Hypoxanthine + Alpha-D-Ribose 1-phosphate  (cytosol)
   Genes: WP_090120929.1 or WP_090123513.1

11. Hypoxanthine dehydrogenase, EC 1.17.1.4
   H2O + Hypoxanthine + NAD+ -> H+ + NADH + Xanthine  (cytosol)
   Genes: WP_090126172.1

12. Purine-nucleoside phosphorylase (Xanthosine), EC 2.4.2.1
   Phosphate + Xanthosine <-> Alpha-D-Ribose 1-phosphate + Xanthine  (cytosol)
   Genes: WP_090120929.1 or WP_090123513.1

13. Purine-nucleoside phosphorylase (Adenosine), EC 2.4.2.1
   Adenosine + Phosphate <-> Adenine + Alpha-D-Ribose 1-phosphate  (cytosol)
   Genes: WP_090120929.1 or WP_090123513.1

14. Adenine phosphoribosyltransferase, EC 2.4.2.8
   Adenine + 5-Phospho-alpha-D-ribose 1-diphosphate -> AMP + Diphosphate  (cytosol)
   Genes: WP_090125023.1

15. Purine-nucleoside phosphorylase (Deoxyadenosine), EC 2.4.2.1
   Deoxyadenosine + Phosphate <-> 2-Deoxy-D-ribose 1-phosphate + Adenine  (cytosol)
   Genes: WP_090120929.1 or WP_090123513.1

16. Deoxyuridine phosphorylase, EC 2.4.2.4
   Deoxyuridine + Phosphate <-> 2-Deoxy-D-ribose 1-phosphate + Uracil  (cytosol)
   Genes: WP_090123513.1

17. Purine-nucleoside phosphorylase (Deoxyguanosine), EC 2.4.2.4
   Deoxyguanosine + Phosphate <-> 2-Deoxy-D-ribose 1-phosphate + Guanine  (cytosol)
   Genes: WP_090120929.1 or WP_090123513.1

18. Purine-nucleoside phosphorylase (Deoxyinosine), EC 2.4.2.4
   Deoxyinosine + Phosphate <-> 2-Deoxy-D-ribose 1-phosphate + Hypoxanthine  (cytosol)
   Genes: WP_090120929.1 or WP_090123513.1

19. Guanine phosphoribosyltransferase, EC 2.4.2.8
   Guanine + 5-Phospho-alpha-D-ribose 1-diphosphate -> GMP + Diphosphate  (cytosol)
   Genes: WP_090125023.1

20. Guanylate kinase (GMP:ATP), EC 2.7.4.8
   ATP + GMP <-> ADP + GDP  (cytosol)
   Genes: WP_090126054.1

21. 5'-nucleotidase (GMP), EC 3.1.3.5
   GMP + H2O -> Guanosine + Phosphate  (cytosol)
   Genes: WP_090120116.1 or WP_090123828.1

22. Purine-nucleoside phosphorylase (Guanosine), EC 2.4.2.15
   Guanosine + Phosphate <-> Guanine + Alpha-D-Ribose 1-phosphate  (cytosol)
   Genes: WP_090120929.1 or WP_090123513.1

23. Uracil phosphoribosyltransferase, EC 2.4.2.9
   5-Phospho-alpha-D-ribose 1-diphosphate + Uracil -> Diphosphate + UMP  (cytosol)
   Genes: WP_090121702.1 or WP_090122718.1 or WP_090126044.1

24. 5'-nucleotidase (UMP), EC 3.1.3.5
   H2O + UMP -> Phosphate + Uridine  (cytosol)
   Genes: WP_090120116.1 or WP_090122226.1 or WP_090123828.1

25. Uridine kinase  ATPUridine, EC 2.7.1.48
   ATP + Uridine -> ADP + H+ + UMP  (cytosol)
   Genes: WP_090122012.1

26. UMP kinase, EC 2.7.4.4
   ATP + UMP <-> ADP + UDP  (cytosol)
   Genes: WP_090124597.1 or WP_090125071.1

27. Uridine kinase (GTP:Uridine), EC 2.7.1.48
   GTP + Uridine -> GDP + H+ + UMP  (cytosol)
   Genes: WP_090122012.1

28. Xanthine dehydrogenase, EC 1.17.1.4
   H2O + NAD+ + Xanthine -> H+ + NADH + Urate  (cytosol)
   Genes: WP_090126172.1

29. Cytosine deaminase, EC 3.5.4.1
   Cytosine + H+ + H2O -> Ammonium + Uracil  (cytosol)
   Genes: WP_090120266.1

30. Cytidylate kinase (CMP), EC 2.7.4.25
   ATP + CMP <-> ADP + CDP  (cytosol)
   Genes: WP_090125071.1

31. Nucleoside-diphosphate kinase (ATP:CDP), EC 2.7.4.6
   ATP + CDP <-> ADP + CTP  (cytosol)
   Genes: WP_090125493.1

32. Nucleoside-triphosphatase (CTP), EC 3.6.1.5
   CTP + H2O -> CDP + H+ + Phosphate  (cytosol)
   Genes: WP_090119930.1

33. Pyruvate kinase(4), EC 2.7.1.40
   CDP + H+ + Phosphoenolpyruvate -> CTP + Pyruvate  (cytosol)
   Genes: WP_090123995.1

34. Nucleoside triphosphate pyrophosphorylase (ctp), EC 3.6.1.8
   CTP + H2O -> CMP + H+ + Diphosphate  (cytosol)
   Genes: WP_090122848.1

35. Ribonucleoside triphosphate reductase  CTP, EC 1.17.4.2
   CTP + Reduced thioredoxin -> DCTP + H2O + Oxidized thioredoxin  (cytosol)
   Genes: WP_090121542.1 or WP_090125381.1

36. Nucleoside-diphosphate kinase (ATP:dCDP), EC 2.7.4.6
   ATP + DCDP <-> ADP + DCTP  (cytosol)
   Genes: WP_090125493.1

37. Nucleoside triphosphate pyrophosphorylase (dctp), EC 3.6.1.65
   DCTP + H2O -> DCMP + H+ + Diphosphate  (cytosol)
   Genes: WP_090122848.1

38. Cytidylate kinase (dCMP), EC 2.7.4.25
   ATP + DCMP <-> ADP + DCDP  (cytosol)
   Genes: WP_090125071.1

39. 5'-nucleotidase (dCMP), EC 3.1.3.89
   DCMP + H2O -> Deoxycytidine + Phosphate  (cytosol)
   Genes: WP_090120116.1 or WP_090123828.1

40. Deoxycytidine deaminase, EC 3.5.4.5
   Deoxycytidine + H+ + H2O -> Deoxyuridine + Ammonium  (cytosol)
   Genes: WP_090126231.1

41. Deoxyuridine kinase (ATP:Deoxyuridine), EC 2.7.1.21
   ATP + Deoxyuridine -> ADP + DUMP + H+  (cytosol)
   Genes: WP_090126074.1

42. 5'-nucleotidase (dUMP), EC 3.1.3.89
   DUMP + H2O -> Deoxyuridine + Phosphate  (cytosol)
   Genes: WP_090120116.1 or WP_090122226.1 or WP_090123828.1

43. Thymidylate synthase, EC 2.1.1.45
   DUMP + 5,10-Methylenetetrahydrofolate -> 7,8-Dihydrofolate + DTMP  (cytosol)
   Genes: WP_090119703.1

44. DTMP kinase, EC 2.7.4.9
   ATP + DTMP <-> ADP + DTDP  (cytosol)

45. Nucleoside-diphosphate kinase (ATP:dTDP), EC 2.7.4.6
   ATP + DTDP <-> ADP + DTTP  (cytosol)
   Genes: WP_090125493.1

46. Nucleoside triphosphate pyrophosphorylase (dttp), EC 3.6.1.19
   DTTP + H2O -> DTMP + H+ + Diphosphate  (cytosol)
   Genes: WP_090122848.1

47. 5'-nucleotidase (dTMP), EC 3.1.3.89
   DTMP + H2O -> Phosphate + Thymidine  (cytosol)
   Genes: WP_090120116.1 or WP_090122226.1 or WP_090123828.1

48. Thymidine kinase (ATP:thymidine), EC 2.7.1.21
   ATP + Thymidine -> ADP + DTMP + H+  (cytosol)
   Genes: WP_090126074.1

49. Uridylate kinase (dUMP), EC 2.7.4.9
   ATP + DUMP <-> ADP + DUDP  (cytosol)
   Genes: WP_090125071.1

50. Nucleoside-diphosphate kinase (ATP:dUDP), EC 2.7.4.6
   ATP + DUDP <-> ADP + DUTP  (cytosol)
   Genes: WP_090125493.1

51. DUTP diphosphatase, EC 3.6.1.23
   DUTP + H2O -> DUMP + H+ + Diphosphate  (cytosol)
   Genes: WP_090118574.1

52. Ribonucleoside-diphosphate reductase (CDP), EC 1.17.4.1
   CDP + Reduced thioredoxin -> DCDP + H2O + Oxidized thioredoxin  (cytosol)
   Genes: WP_090118640.1 or WP_090119839.1 or WP_090122156.1 or (WP_090118725.1 and WP_090118727.1) or (WP_090118725.1 and WP_090118727.1 and WP_090121542.1)

53. Diguanylate cyclase
   2 GTP -> 2 Diphosphate + Cyclic diguanosine monophosphate  (cytosol)
   Genes: WP_090121739.1 or WP_090122020.1 or WP_090122084.1

54. GTP amine hydrolysis (spontaneous)
   GTP + H+ + H2O -> Ammonium + XTP  (cytosol)
   Genes: none (spontaneous)

55. Nucleoside triphosphate pyrophosphorylase (xtp), EC 3.6.1.66
   H2O + XTP -> H+ + Diphosphate + Xanthosine 5'-phosphate  (cytosol)
   Genes: WP_090120834.1

56. Linear diguanylate phosphodiesterase
   H2O + 5-Phosphoguanylyl(3->5)guanosine -> 2 GMP + H+  (cytosol)

57. Nucleoside-diphosphate kinase (ATP:GDP), EC 2.7.4.6
   ATP + GDP <-> ADP + GTP  (cytosol)
   Genes: WP_090125493.1

58. Nucleoside-diphosphate kinase (ATP:UDP), EC 2.7.4.6
   ATP + UDP <-> ADP + UTP  (cytosol)
   Genes: WP_090125493.1

59. Nucleoside triphosphate pyrophosphorylase (utp), EC 3.6.1.8
   H2O + UTP -> H+ + Diphosphate + UMP  (cytosol)
   Genes: WP_090122848.1

60. Ribonucleoside triphosphate reductase  UTP, EC 1.17.4.2
   Reduced thioredoxin + UTP -> DUTP + H2O + Oxidized thioredoxin  (cytosol)
   Genes: WP_090121542.1 or WP_090125381.1

61. Nicotinate-nucleotide adenylyltransferase, EC 2.7.7.18
   ATP + H+ + Nicotinate D-ribonucleotide <-> Deamino-NAD+ + Diphosphate  (cytosol)
   Genes: WP_090126057.1

62. 5'-nucleotidase (CMP), EC 3.1.3.91
   CMP + H2O -> Cytidine + Phosphate  (cytosol)
   Genes: WP_090120116.1 or WP_090123828.1

63. Cytidine deaminase, EC 3.5.4.5
   Cytidine + H+ + H2O -> Ammonium + Uridine  (cytosol)
   Genes: WP_090126231.1

64. ATP:cytidine 5'-phosphotransferase, EC 2.7.1.48
   ATP + Cytidine -> ADP + CMP + H+  (cytosol)
   Genes: WP_090122012.1

65. Cytidine kinase (GTP), EC 2.7.1.48
   Cytidine + GTP -> CMP + GDP + H+  (cytosol)
   Genes: WP_090122012.1

66. 5'-nucleotidase (AMP), EC 3.1.3.5
   AMP + H2O -> Adenosine + Phosphate  (cytosol)
   Genes: WP_090120116.1 or WP_090123828.1

67. Adenosine deaminase, EC 3.5.4.4
   Adenosine + H+ + H2O -> Inosine + Ammonium  (cytosol)
   Genes: WP_090125375.1

68. Adenosine kinase, EC 2.7.1.74
   Adenosine + ATP -> ADP + AMP + H+  (cytosol)
   Genes: WP_090118952.1 or WP_090119682.1 or WP_090123236.1

69. Nucleoside-triphosphatase (GTP), EC 3.6.5.6
   GTP + H2O -> GDP + H+ + Phosphate  (cytosol)
   Genes: WP_090119930.1

70. Nucleoside triphosphate pyrophosphorylase (gtp), EC 3.6.1.8
   GTP + H2O -> GMP + H+ + Diphosphate  (cytosol)
   Genes: WP_090122721.1 or WP_090122848.1

71. Nucleoside triphosphate pyrophosphorylase (atp), EC 3.6.1.8
   ATP + H2O -> AMP + H+ + Diphosphate  (cytosol)
   Genes: WP_090122848.1

72. Pyruvate kinase(2), EC 2.7.1.40
   H+ + Phosphoenolpyruvate + UDP -> Pyruvate + UTP  (cytosol)
   Genes: WP_090123995.1

73. Pyruvate kinase(3), EC 2.7.1.40
   GDP + H+ + Phosphoenolpyruvate -> GTP + Pyruvate  (cytosol)
   Genes: WP_090123995.1

74. Ribonucleoside-diphosphate reductase (ADP), EC 1.17.4.1
   ADP + Reduced thioredoxin -> DADP + H2O + Oxidized thioredoxin  (cytosol)
   Genes: WP_090118640.1 or WP_090119839.1 or WP_090122156.1 or (WP_090118725.1 and WP_090118727.1) or (WP_090118725.1 and WP_090118727.1 and WP_090121542.1)

75. Deoxyadenylate kinase, EC 2.7.4.3
   ATP + DAMP <-> ADP + DADP  (cytosol)
   Genes: WP_090122861.1 or WP_090123236.1

76. Nucleoside-diphosphate kinase (ATP:dADP), EC 2.7.4.6
   ATP + DADP <-> ADP + DATP  (cytosol)
   Genes: WP_090125493.1

77. DATP amine hydrolysis (spontaneous)
   DATP + H+ + H2O -> DITP + Ammonium  (cytosol)
   Genes: none (spontaneous)

78. Nucleoside triphosphate pyrophosphorylase (ditp), EC 3.6.1.66
   DITP + H2O -> DIMP + H+ + Diphosphate  (cytosol)
   Genes: WP_090120834.1 or WP_090122848.1

79. 5'-nucleotidase (dIMP)
   DIMP + H2O -> Deoxyinosine + Phosphate  (cytosol)

80. Nucleoside triphosphate pyrophosphorylase (datp), EC 3.6.1.19
   DATP + H2O -> DAMP + H+ + Diphosphate  (cytosol)
   Genes: WP_090122848.1

81. 5'-nucleotidase (dAMP), EC 3.1.3.89
   DAMP + H2O -> Deoxyadenosine + Phosphate  (cytosol)
   Genes: WP_090120116.1 or WP_090123828.1

82. Deoxyadenosine deaminase, EC 3.5.4.4
   Deoxyadenosine + H+ + H2O -> Deoxyinosine + Ammonium  (cytosol)
   Genes: WP_090125375.1

83. Ribonucleoside-diphosphate reductase (GDP), EC 1.17.4.1
   GDP + Reduced thioredoxin -> DGDP + H2O + Oxidized thioredoxin  (cytosol)
   Genes: WP_090118640.1 or WP_090119839.1 or WP_090122156.1 or (WP_090118725.1 and WP_090118727.1) or (WP_090118725.1 and WP_090118727.1 and WP_090121542.1)

84. Deoxyguanylate kinase (dGMP:ATP), EC 2.7.4.8
   ATP + DGMP <-> ADP + DGDP  (cytosol)
   Genes: WP_090126054.1

85. Nucleoside-diphosphate kinase (ATP:dGDP), EC 2.7.4.6
   ATP + DGDP <-> ADP + DGTP  (cytosol)
   Genes: WP_090125493.1

86. Nucleoside triphosphate pyrophosphorylase (dgtp), EC 3.6.1.19
   DGTP + H2O -> DGMP + H+ + Diphosphate  (cytosol)
   Genes: WP_090122721.1 or WP_090122848.1

87. 5'-nucleotidase (dGMP), EC 3.1.3.89
   DGMP + H2O -> Deoxyguanosine + Phosphate  (cytosol)
   Genes: WP_090120116.1 or WP_090123828.1

88. Nucleoside triphosphate tripolyhydrolase, EC 3.1.5.1
   DGTP + H2O -> Deoxyguanosine + Inorganic triphosphate  (cytosol)
   Genes: WP_090118706.1

89. Ribonucleoside-diphosphate reductase (UDP), EC 1.17.4.1
   Reduced thioredoxin + UDP -> DUDP + H2O + Oxidized thioredoxin  (cytosol)
   Genes: WP_090118640.1 or WP_090119839.1 or WP_090122156.1 or (WP_090118725.1 and WP_090118727.1) or (WP_090118725.1 and WP_090118727.1 and WP_090121542.1)

90. Ribonucleoside triphosphate reductase  ATP, EC 1.17.4.2
   ATP + Reduced thioredoxin -> DATP + H2O + Oxidized thioredoxin  (cytosol)
   Genes: WP_090121542.1 or WP_090125381.1

91. Ribonucleoside triphosphate reductase  GTP, EC 1.17.4.2
   GTP + Reduced thioredoxin -> DGTP + H2O + Oxidized thioredoxin  (cytosol)
   Genes: WP_090121542.1 or WP_090125381.1